# Riboflavin metabolism - Nereida sp. NH-UV-3
KEGG pathway ner00740
Organism: Nereida sp. NH-UV-3 (Prokaryotes > Bacteria > Alphaproteobacteria > Nereida)
Derived from the reference map by orthology, which does not show that the pathway is active here.
Only part of this genome's gene assignments is listed here.
Class: Metabolism > Metabolism of cofactors and vitamins

## Reactions
* GTP => 2,5-Diamino-6-(5-phospho-D-ribosylamino)pyrimidin-4(3H)-one. GTP + 4 H2O <=> Formate + 2,5-Diamino-6-(5-phospho-D-ribosylamino)pyrimidin-4(3H)-one + 2 Orthophosphate (R00425, EC 3.5.4.25). Catalysed by 3,4-dihydroxy 2-butanone 4-phosphate synthase / GTP cyclohydrolase II: ribBA (NeNHUV3_07640).
* D-Ribulose 5-phosphate => L-3,4-Dihydroxybutan-2-one 4-phosphate. D-Ribulose 5-phosphate <=> L-3,4-Dihydroxybutan-2-one 4-phosphate + Formate (R07281, EC 4.1.99.12). Catalysed by 3,4-dihydroxy 2-butanone 4-phosphate synthase / GTP cyclohydrolase II: ribBA.
* 6,7-Dimethyl-8-(D-ribityl)lumazine => Riboflavin. 2 6,7-Dimethyl-8-(D-ribityl)lumazine <=> Riboflavin + 5-Amino-6-(1-D-ribitylamino)uracil (R00066, EC 2.5.1.9). Catalysed by riboflavin synthase: ribE (NeNHUV3_07650).
* FMN => Reduced FMN. Reduced FMN + NAD+ <=> FMN + NADH + H+ (R05705, EC 1.5.1.42). Catalysed by sulfoquinovose monooxygenase component: C1-hpah (NeNHUV3_05860).
